Phytohormone action > gibberellin > biosynthesis > ent-copalyl diphosphate synthase
Ceratophyllum demersum, MapMan bin assignment (PLAZA 5.0)

Identifier: 11.6.1.1
Parent bin: Phytohormone action > gibberellin > biosynthesis

Genes assigned to this bin (1):
- CDE10G0627
